# Solute transport > porins

Organism: Lupinus albus
Source: MapMan bin assignment (PLAZA 5.0)

Solute transport > porins > voltage-gated anion channel (VDAC) (7):
Lalb_Chr21g0318981, Lalb_Chr06g0175481, Lalb_Chr22g0355611, Lalb_Chr05g0225891, Lalb_Chr09g0335291, Lalb_Chr02g0159511, Lalb_Chr13g0300271

Solute transport > porins > outer membrane porin (OEP21) (1):
Lalb_Chr11g0061401

Solute transport > porins > outer membrane porin (OEP23) (1):
- Lalb_Chr05g0229721

Solute transport > porins > outer membrane porin (OEP24) (3):
Lalb_Chr14g0369171, Lalb_Chr22g0355501, Lalb_Chr24g0399021

Solute transport > porins > outer membrane porin (OEP37) (1):
Lalb_Chr13g0304481

Solute transport > porins > outer membrane porin (OEP40) (4):
- Lalb_Chr05g0217951
- Lalb_Chr09g0326991
- Lalb_Chr16g0383041
- Lalb_Chr09g0323901

Identifier: 24.4
Parent bin: Solute transport
Child terms with annotated genes: Solute transport > porins > voltage-gated anion channel (VDAC) (7); Solute transport > porins > outer membrane porin (OEP21) (1); Solute transport > porins > outer membrane porin (OEP23) (1); Solute transport > porins > outer membrane porin (OEP24) (3); Solute transport > porins > outer membrane porin (OEP37) (1); Solute transport > porins > outer membrane porin (OEP40) (4)
